MapMan bin: Vesicle trafficking > Golgi-ER retrograde trafficking > vesicle tethering
Species: Carpinus fangiana
Database: MapMan bin assignment (PLAZA 5.0)
Identifier: 22.2.3
Parent bin: Vesicle trafficking > Golgi-ER retrograde trafficking
Child terms with annotated genes: Vesicle trafficking > Golgi-ER retrograde trafficking > vesicle tethering > COG tethering complex (9); Vesicle trafficking > Golgi-ER retrograde trafficking > vesicle tethering > DSL1 tethering complex (7)

Vesicle trafficking > Golgi-ER retrograde trafficking > vesicle tethering > COG tethering complex (9):
- Cfa000655
- Cfa002307
- Cfa002308
- Cfa003734
- Cfa008167
- Cfa017979
- Cfa018837
- Cfa023066
- Cfa023740

Vesicle trafficking > Golgi-ER retrograde trafficking > vesicle tethering > DSL1 tethering complex (7):
Cfa010148 Cfa014305 Cfa016195 Cfa018966 Cfa021921 Cfa022127 Cfa026774
